# Monobactam biosynthesis - Paraburkholderia acidiphila
KEGG pathway pacp00261
Organism: Paraburkholderia acidiphila (Prokaryotes > Bacteria > Betaproteobacteria > Paraburkholderia)
Genes are placed on KEGG's reference pathway by orthology. The organism may not use every step.
Class: Metabolism > Biosynthesis of other secondary metabolites

[Reactions]
  L-Aspartate => 4-Phospho-L-aspartate. ATP + L-Aspartate <=> ADP + 4-Phospho-L-aspartate (R00480, EC 2.7.2.4). Catalysed by aspartate kinase: FAZ97_06030.
  Sulfate => Adenylyl sulfate. ATP + Sulfate <=> Diphosphate + Adenylyl sulfate (R00529, EC 2.7.7.4). Catalysed by sulfate adenylyltransferase subunit 1: FAZ97_03565; sulfate adenylyltransferase subunit 2: cysD (FAZ97_03560).
  Pyruvate + L-Aspartate 4-semialdehyde => (2S,4S)-4-Hydroxy-2,3,4,5-tetrahydrodipicolinate. L-Aspartate 4-semialdehyde + Pyruvate <=> (2S,4S)-4-Hydroxy-2,3,4,5-tetrahydrodipicolinate + H2O (R10147, EC 4.3.3.7). Catalysed by 4-hydroxy-tetrahydrodipicolinate synthase: FAZ97_05820, dapA (FAZ97_15290), dapA (FAZ97_27545), FAZ97_29990, FAZ97_30960.
  (2S,4S)-4-Hydroxy-2,3,4,5-tetrahydrodipicolinate => 2,3,4,5-Tetrahydrodipicolinate. 2,3,4,5-Tetrahydrodipicolinate + NAD+ + H2O <=> (2S,4S)-4-Hydroxy-2,3,4,5-tetrahydrodipicolinate + NADH + H+ (R04198, EC 1.17.1.8). Catalysed by 4-hydroxy-tetrahydrodipicolinate reductase: dapB (FAZ97_01930).
  (2S,4S)-4-Hydroxy-2,3,4,5-tetrahydrodipicolinate => 2,3,4,5-Tetrahydrodipicolinate. 2,3,4,5-Tetrahydrodipicolinate + NADP+ + H2O <=> (2S,4S)-4-Hydroxy-2,3,4,5-tetrahydrodipicolinate + NADPH + H+ (R04199, EC 1.17.1.8). Catalysed by 4-hydroxy-tetrahydrodipicolinate reductase: dapB.

[Other genes on the map]
  asd (FAZ97_22265): aspartate-semialdehyde dehydrogenase [K00133; EC 1.2.1.11]
